methylerythritol phosphate pathway I

Organism: Zea mays Oh43
Source: MaizeGDB_E2P2_Oh43 E2P2 pathway table (computationally predicted pathway/genome database)
The source copy stores no step order; order and directions below are inferred from shared metabolites.

Identifier: NONMEVIPP-PWY
Synonyms: nonmevalonate isopentenyl diphosphate biosynthesis; methylerythritol phosphate degradation; MEP degradation; deoxyxylulose phosphate pathway; DOXP pathway; Rohmer pathway; isopentenyl diphosphate biosynthesis -- mevalonate-independent; nonmevalonate isoprenoid pathway; MEP pathway
Pathway class: Methylerythritol Phosphate Pathways
Linked pathways: 3-methylbut-3-en-1-yl diphosphate -> geranyl diphosphate biosynthesis -> Polyprenyl Biosynthesis; prenyl diphosphate -> geranyl diphosphate biosynthesis; D-glyceraldehyde 3-phosphate -> Glycolysis; pyruvate -> Glycolysis
Evidence in the reference record: experimental

Summary (from the reference record of this pathway):
General Information: The biosynthesis of isopentenyl diphosphate (IPP) occurs via two distinct routes: the mevalonate pathway I (MVA pathway) and the methylerythritol phosphate pathway I (MEP pathway, this pathway). In the former, IPP is synthesized from the condensation of three acetyl-CoA molecules; in contrast, in the MEP pathway IPP is synthesized via the condensation of pyruvate and D-glyceraldehyde 3-phosphate. For many years, the MVA pathway was considered to be the sole source of IPP in all living organisms, however, several inconsistencies led to the discovery of the MEP pathway in bacteria and plants. In plants the MVA pathway is located in the cytosol whilst the MEP pathway is found in plastids. In addition to the plastids of plants, the MEP pathway is present in many bacteria. However, it is not present in mammals.

Steps:
1. H+ + pyruvate + D-glyceraldehyde 3-phosphate => 1-deoxy-D-xylulose 5-phosphate + CO2 (EC 2.2.1.7; DXS-RXN)
   enzyme: 1-deoxy-D-xylulose-5-phosphate synthase, encoded by Zm00039ab293660, Zm00039ab308130, Zm00039ab385180
2. 1-deoxy-D-xylulose 5-phosphate + NADPH + H+ => 2-C-methyl-D-erythritol 4-phosphate + NADP+ (EC 1.1.1.267; DXPREDISOM-RXN)
   enzyme: 1-deoxy-D-xylulose-5-phosphate reductoisomerase, encoded by Zm00039ab127750, Zm00039ab308130, Zm00039ab341450, Zm00039ab341460, Zm00039ab391650
3. H+ + 2-C-methyl-D-erythritol 4-phosphate + CTP => 4-(cytidine 5'-diphospho)-2-C-methyl-D-erythritol + diphosphate (EC 2.7.7.60; 2.7.7.60-RXN)
   enzyme: 2-C-methyl-D-erythritol 4-phosphate cytidylyltransferase, encoded by Zm00039ab146900, Zm00039ab373960
4. 4-(cytidine 5'-diphospho)-2-C-methyl-D-erythritol + ATP => H+ + 2-phospho-4-(cytidine 5'-diphospho)-2-C-methyl-D-erythritol + ADP (EC 2.7.1.148; 2.7.1.148-RXN)
   enzyme: 4-(cytidine 5'-diphospho)-2-C-methyl-D-erythritol kinase, encoded by Zm00039ab152130
5. 2-phospho-4-(cytidine 5'-diphospho)-2-C-methyl-D-erythritol => 2-C-methyl-D-erythritol-2,4-cyclodiphosphate + CMP (EC 4.6.1.12; RXN0-302)
   enzyme: 2-C-methyl-D-erythritol 2,4-cyclodiphosphate synthase, encoded by Zm00039ab007010, Zm00039ab191400
6. (E)-4-hydroxy-3-methylbut-2-en-1-yl diphosphate + 2 reduced ferredoxin [iron-sulfur] cluster + 2 H+ => prenyl diphosphate + 2 oxidized ferredoxin [iron-sulfur] cluster + H2O (EC 1.17.7.4; RXN0-884)
   enzyme: 4-hydroxy-3-methylbut-2-enyl diphosphate reductase, encoded by Zm00039ab056720
7. prenyl diphosphate <=> 3-methylbut-3-en-1-yl diphosphate (EC 5.3.3.2; IPPISOM-RXN)
   enzyme: isopentenyl-diphosphate Delta-isomerase, encoded by Zm00039ab196580, Zm00039ab293900, Zm00039ab330330, Zm00039ab357180

Genes (17): Zm00039ab293660, Zm00039ab308130, Zm00039ab385180, Zm00039ab127750, Zm00039ab341450, Zm00039ab341460, Zm00039ab391650, Zm00039ab146900, Zm00039ab373960, Zm00039ab152130, Zm00039ab007010, Zm00039ab191400, Zm00039ab056720, Zm00039ab196580, Zm00039ab293900, Zm00039ab330330, Zm00039ab357180
